A KEGG organism pathway
Organism: Bordetella trematum (Prokaryotes > Bacteria > Betaproteobacteria > Bordetella)
Projected from a reference pathway through KEGG orthologs, so not all of it need apply to this organism.
Only part of this genome's gene assignments is listed here.

Reaction sequence 1
1. Chorismate <=> 4-Hydroxybenzoate. 4-Hydroxybenzoate + Pyruvate <=> Chorismate (R01302, EC 4.1.3.40). Catalysed by chorismate lyase: ubiC (SAMEA390648703500).
2. 4-Hydroxybenzoate + all-trans-Polyprenyl diphosphate => 4-Hydroxy-3-polyprenylbenzoate. all-trans-Polyprenyl diphosphate + 4-Hydroxybenzoate <=> 4-Hydroxy-3-polyprenylbenzoate + Diphosphate (R05000, EC 2.5.1.39). Catalysed by 4-hydroxybenzoate polyprenyltransferase: ubiA (SAMEA390648701346).
3. 4-Hydroxy-3-polyprenylbenzoate => 2-Polyprenylphenol. 2-Polyprenylphenol + CO2 <=> 4-Hydroxy-3-polyprenylbenzoate (R04985, EC 4.1.1.98). Catalysed by 4-hydroxy-3-polyprenylbenzoate decarboxylase: ubiD (SAMEA390648702165); flavin prenyltransferase: ubiX (SAMEA390648701541).
4. 2-Polyprenylphenol => 2-Polyprenyl-6-hydroxyphenol. 2-Polyprenylphenol + NADPH + H+ + Oxygen <=> 2-Polyprenyl-6-hydroxyphenol + NADP+ + H2O (R08768, EC 1.14.13.240). Catalysed by 2-polyprenylphenol 6-hydroxylase: visC (SAMEA390648700946).
5. 2-Polyprenyl-6-hydroxyphenol => 2-Polyprenyl-6-methoxyphenol. 2-Polyprenyl-6-hydroxyphenol + S-Adenosyl-L-methionine <=> 2-Polyprenyl-6-methoxyphenol + S-Adenosyl-L-homocysteine (R08769, EC 2.1.1.222). Catalysed by 2-polyprenyl-6-hydroxyphenyl methylase / 3-demethylubiquinone-9 3-methyltransferase: pufX_2 (SAMEA390648703854).
6. 2-Polyprenyl-6-methoxyphenol => 2-Methoxy-6-all-trans-polyprenyl-1,4-benzoquinol. 2-Polyprenyl-6-methoxyphenol + Oxygen <=> 2-Methoxy-6-all-trans-polyprenyl-1,4-benzoquinol + H2O (R12658, EC 1.14.13.-). Catalysed by 2-octaprenyl-6-methoxyphenol hydroxylase: ubiH (SAMEA390648700360).
7. 2-Methoxy-6-all-trans-polyprenyl-1,4-benzoquinol => 5-Methoxy-2-methyl-3-(all-trans-polyprenyl)benzene-1,4-diol. S-Adenosyl-L-methionine + 2-Methoxy-6-all-trans-polyprenyl-1,4-benzoquinol <=> S-Adenosyl-L-homocysteine + 5-Methoxy-2-methyl-3-(all-trans-polyprenyl)benzene-1,4-diol (R09737, EC 2.1.1.201). Catalysed by demethylmenaquinone methyltransferase / 2-methoxy-6-polyprenyl-1,4-benzoquinol methylase: ubiE (SAMEA390648700839).
8. 5-Methoxy-2-methyl-3-(all-trans-polyprenyl)benzene-1,4-diol => 3-Demethylubiquinol. 5-Methoxy-2-methyl-3-(all-trans-polyprenyl)benzene-1,4-diol + Reduced acceptor + Oxygen <=> 3-Demethylubiquinol + Acceptor + H2O (R12067, EC 1.14.99.60). Catalysed by 3-demethoxyubiquinol 3-hydroxylase: coq7 (SAMEA390648701798).
9. 3-Demethylubiquinol => Ubiquinol. S-Adenosyl-L-methionine + 3-Demethylubiquinol <=> S-Adenosyl-L-homocysteine + Ubiquinol (R12657, EC 2.1.1.64). Catalysed by 2-polyprenyl-6-hydroxyphenyl methylase / 3-demethylubiquinone-9 3-methyltransferase: pufX_2.

Further reactions
* Demethylmenaquinol => Menaquinol. Demethylmenaquinol + S-Adenosyl-L-methionine <=> Menaquinol + S-Adenosyl-L-homocysteine (R09736, EC 2.1.1.163). Catalysed by demethylmenaquinone methyltransferase / 2-methoxy-6-polyprenyl-1,4-benzoquinol methylase: ubiE.
* Links 2-Polyprenyl-3-methyl-6-methoxy-1,4-benzoquinone and 2-Polyprenyl-3-methyl-5-hydroxy-6-methoxy-1,4-benzoquinone. 2-Polyprenyl-3-methyl-6-methoxy-1,4-benzoquinone + Reduced acceptor + Oxygen <=> 2-Polyprenyl-3-methyl-5-hydroxy-6-methoxy-1,4-benzoquinone + Acceptor + H2O (R08775, EC 1.14.13.-). Catalysed by 3-demethoxyubiquinol 3-hydroxylase: coq7.
* 3-(4-Hydroxyphenyl)pyruvate => Homogentisate. 3-(4-Hydroxyphenyl)pyruvate + Oxygen <=> Homogentisate + CO2 (R02521, EC 1.13.11.27). Catalysed by 4-hydroxyphenylpyruvate dioxygenase: bllY (SAMEA390648700570).
* 4-Hydroxybenzoyl-CoA => 4-Hydroxybenzoate. 4-Hydroxybenzoyl-CoA + H2O <=> 4-Hydroxybenzoate + CoA (R01301, EC 3.1.2.23). Catalysed by 4-hydroxybenzoyl-CoA thioesterase: SAMEA390648700749.
* 2-Polyprenyl-6-methoxyphenol + Oxygen <=> 2-Polyprenyl-6-methoxy-1,4-benzoquinone + H2O (R08773, EC 1.14.13.-). Catalysed by 2-octaprenyl-6-methoxyphenol hydroxylase: ubiH.
* 2-Polyprenyl-6-methoxy-1,4-benzoquinone + S-Adenosyl-L-methionine <=> 2-Polyprenyl-3-methyl-6-methoxy-1,4-benzoquinone + S-Adenosyl-L-homocysteine (R08774). Catalysed by demethylmenaquinone methyltransferase / 2-methoxy-6-polyprenyl-1,4-benzoquinol methylase: ubiE.

This pathway is Ubiquinone and other terpenoid-quinone biosynthesis - Bordetella trematum.
KEGG pathway btrm00130
Class: Metabolism > Metabolism of cofactors and vitamins

Modules complete in this genome
* Ubiquinone biosynthesis, prokaryotes, chorismate (+ polyprenyl-PP) => ubiquinol (M00117)
